Entner-Doudoroff pathway in Donghicola eburneus

Class: Carbohydrate metabolism. Proteins placed by automatic annotation (unreviewed entries).

Member: phosphogluconate dehydratase (EC 4.2.1.12). Genes: edd (KARMA_2583, A0A1M4N358)
  6-phospho-D-gluconate = 2-dehydro-3-deoxy-6-phospho-D-gluconate + H2O [RHEA:17277]
